# Multi-process regulation > G-protein-dependent signalling

Organism: Avicennia marina
Source: MapMan bin assignment (PLAZA 5.0)

Multi-process regulation > G-protein-dependent signalling > G-protein coupled receptor (GPCR) (2):
MSTRG.14088 MSTRG.1710

Multi-process regulation > G-protein-dependent signalling > heterotrimeric G-protein complex (16):
MSTRG.10505, MSTRG.11245, MSTRG.11629, MSTRG.11828, MSTRG.11902, MSTRG.13898, MSTRG.16777, MSTRG.16803, MSTRG.1793, MSTRG.20087, MSTRG.23800, MSTRG.25993, MSTRG.26474, MSTRG.27713, MSTRG.4075, MSTRG.9944

Multi-process regulation > G-protein-dependent signalling > G-protein signalling regulator (RGS1) (1):
- MSTRG.13331

Identifier: 27.9
Parent bin: Multi-process regulation
Child terms with annotated genes: Multi-process regulation > G-protein-dependent signalling > G-protein coupled receptor (GPCR) (2); Multi-process regulation > G-protein-dependent signalling > heterotrimeric G-protein complex (16); Multi-process regulation > G-protein-dependent signalling > G-protein signalling regulator (RGS1) (1)
